One subsystem of KBase model GCF_000968135.1, a genome-scale metabolic model of Magnetospira sp. QH-2: 7 reactions and 8 genes.
The model file names no subsystems; reactions are grouped by the subsystem or pathway that their identifiers have in BiGG, VMH, KEGG or MetaCyc, so a group may be only a fragment of its pathway.

1. 1D-myo-Inositol 3-phosphate phosphohydrolase, EC 3.1.3.25
   H2O + Inositol 3-phosphate → Phosphate + L-Inositol  (cytosol)
   Genes: MGMAQ_RS09075 and MGMAQ_RS06555
   KEGG R01187

2. myo-Inositol:NAD+ 2-oxidoreductase, EC 1.1.1.18
   NAD + L-Inositol ⇌ NADH + H+ + 2-Inosose  (cytosol)
   Genes: MGMAQ_RS00180 and MGMAQ_RS17610
   KEGG R01183

3. ATP:D-glucose 6-phosphotransferase, EC 2.7.1.1, 2.7.1.2
   ATP + D-Glucose ⇌ ADP + H+ + D-glucose-6-phosphate  (cytosol)
   Genes: MGMAQ_RS18125
   KEGG R00299

4. dTDP-6-deoxy-L-mannose:NADP+ 4-oxidoreductase, EC 1.1.1.133
   NADP + dTDP-rhamnose ⇌ NADPH + H+ + dTDP-4-oxo-L-rhamnose  (cytosol)
   Genes: MGMAQ_RS18375
   KEGG R02777

5. dTTP:alpha-D-glucose-1-phosphate thymidylyltransferase, EC 2.7.7.24
   Glucose-1-phosphate + TTP → PPi + dTDPglucose  (cytosol)
   KEGG R02328

6. dTDPglucose 4,6-hydro-lyase, EC 4.2.1.46
   dTDPglucose → H2O + dTDP-4-oxo-6-deoxy-D-glucose  (cytosol)
   Genes: MGMAQ_RS17655 and MGMAQ_RS11040
   KEGG R06513

7. dTDP-4-dehydro-6-deoxy-D-glucose 3,5-epimerase, EC 5.1.3.13
   dTDP-4-oxo-6-deoxy-D-glucose → dTDP-4-oxo-L-rhamnose  (cytosol)
   KEGG R06514

Subsystem: Streptomycin biosynthesis